Benzoate degradation - Helicobacter pullorum
KEGG pathway hpul00362
Organism: Helicobacter pullorum (Prokaryotes > Bacteria > Campylobacterota > Helicobacter)
Projected from a reference pathway through KEGG orthologs, so not all of it need apply to this organism.
Only part of this genome's gene assignments is listed here.
Class: Metabolism > Xenobiotics biodegradation and metabolism

Reactions:
- 2-Carboxy-2,5-dihydro-5-oxofuran-2-acetate <=> 2-Oxo-2,3-dihydrofuran-5-acetate. 2-Carboxy-2,5-dihydro-5-oxofuran-2-acetate <=> 2-Oxo-2,3-dihydrofuran-5-acetate + CO2 (R03470, EC 4.1.1.44). Catalysed by 4-carboxymuconolactone decarboxylase: NCTC13154_01656.
